Gut microbiome atlas model msp_0666: Butanoate metabolism
Organism: unclassified Coriobacteriia (metagenomic species pangenome msp_0666)
8 reactions.
The model file names no subsystems; reactions are grouped by the subsystem or pathway that their identifiers have in BiGG, VMH, KEGG or MetaCyc, so a group may be only a fragment of its pathway.

1. butyraldehyde:NAD+ oxidoreductase (CoA-acetylating), EC 1.2.1.10, 1.2.1.57
   NAD + CoA + Butanal => NADH + H+ + Butyryl-CoA  (cytosol)

2. 4-Hydroxybutanoate:NAD+ oxidoreductase, EC 1.1.1.61
   NADH + H+ + 4-Oxobutanoate => NAD + 4-Hydroxybutanoate  (cytosol)

3. acetyl-CoA: 4-hydroxybutanoate CoA transferase, EC 2.8.3.-
   Acetyl-CoA + 4-Hydroxybutanoate <=> Acetate + 4-Hydroxybutyryl-CoA  (cytosol)

4. 4-hydroxybutyryl-CoA dehydratase, EC 4.2.1.120
   4-Hydroxybutyryl-CoA <=> H2O + 3-Butenoyl-CoA  (cytosol)

5. Vinylacetyl-CoA delta3-delta2-isomerase, EC 5.3.3.3
   3-Butenoyl-CoA <=> Crotonyl-CoA  (cytosol)

6. (R,R)-Butane-2,3-diol:NAD+ oxidoreductase, EC 1.1.1.4
   NAD + BDOH <=> NADH + H+ + ACTN  (cytosol)

7. (S,S)-Butane-2,3-diol:NAD+ oxidoreductase, EC 1.1.1.76
   NADH + H+ + ACTN => NAD + (S,S)-2,3-Butanediol  (cytosol)

8. 3-Butyn-1-al:NAD+ oxidoreductase, EC 1.2.1.3
   H2O + NAD + 3-Butyn-1-al => NADH + 2 H+ + 3-Butynoate  (cytosol)